L-threonine degradation via propanoate pathway in Pseudoflavonifractor capillosus ATCC 29799

Class: Amino-acid degradation. Proteins placed by automatic annotation (unreviewed entries).

Sub-pathway: propanoate from L-threonine
Step 1 of 4: threonine ammonia-lyase (EC 4.3.1.19). Genes: ilvA (BACCAP_00160, A6NPP4)
  L-threonine = 2-oxobutanoate + NH4(+) [RHEA:22108]
